Clusters of the STRING functional association network
Organism: Malus domestica

Mixed, incl. WEB family, and Filament-like plant protein: DVH24_031180, DVH24_031416, DVH24_012450, DVH24_016822, DVH24_012981, DVH24_030187, DVH24_016693, DVH24_042776, DVH24_023762, DVH24_004576, DVH24_032872, DVH24_005577, DVH24_005995, DVH24_014349, DVH24_041911, DVH24_000159, DVH24_020133, DVH24_035291, DVH24_006910, DVH24_020730, DVH24_024034, DVH24_008909, DVH24_024956, DVH24_037927, DVH24_001554, DVH24_011736, DVH24_038203, DVH24_038788, DVH24_014466, DVH24_022272, DVH24_022825
Mixed, incl. WEB family, and Interactor of constitutive active ROPs: DVH24_031180, DVH24_031416, DVH24_012450, DVH24_016822, DVH24_012981, DVH24_030187, DVH24_016693, DVH24_004576, DVH24_032872, DVH24_005995, DVH24_014349, DVH24_041911, DVH24_000159, DVH24_020133, DVH24_020730, DVH24_024034, DVH24_037927, DVH24_001554, DVH24_011736, DVH24_038203, DVH24_038788, DVH24_014466, DVH24_022272
Mixed, incl. Interactor of constitutive active ROPs, and WEB family: DVH24_031180, DVH24_031416, DVH24_012450, DVH24_016822, DVH24_012981, DVH24_016693, DVH24_004576, DVH24_005995, DVH24_000159, DVH24_020133, DVH24_020730, DVH24_024034, DVH24_037927, DVH24_001554, DVH24_038203, DVH24_038788, DVH24_014466
Mixed, incl. Interactor of constitutive active ROPs, and Nuclear matrix: DVH24_031180, DVH24_031416, DVH24_012450, DVH24_016822, DVH24_005995, DVH24_000159, DVH24_020133, DVH24_024034, DVH24_001554, DVH24_038203, DVH24_014466
Mixed, incl. Regulation of double-strand break repair via homologous recombination, and Filament-like plant protein: DVH24_031180, DVH24_000159, DVH24_020133, DVH24_024034, DVH24_001554, DVH24_038203
Regulation of exocyst localization, and WEB family: DVH24_042776, DVH24_023762, DVH24_035291, DVH24_006910, DVH24_008909
Mixed, incl. Protein PHOX1-4, and Autophagy-related protein 27: DVH24_037348, DVH24_033818, DVH24_012578, DVH24_029077, DVH24_019476, DVH24_041034, DVH24_027349, DVH24_026883, DVH24_000019, DVH24_035485, DVH24_011299, DVH24_002585, DVH24_017700, DVH24_022907
Mixed, incl. Protein PHOX1-4, and Autophagy-related protein 27: DVH24_029077, DVH24_027349, DVH24_035485, DVH24_002585, DVH24_017700, DVH24_022907
Mixed, incl. RING-H2 finger protein ATL20-22-like, and Receptor-like serine/threonine-protein kinase At4g25390-like: DVH24_015770, DVH24_025297, DVH24_025401, DVH24_025402, DVH24_041243, DVH24_004406, DVH24_009540, DVH24_017084, DVH24_021103, DVH24_006906, DVH24_011885, DVH24_024912, DVH24_024911, DVH24_009591, DVH24_024648, DVH24_009595, DVH24_026731, DVH24_000937, DVH24_004288, DVH24_022634, DVH24_022419, DVH24_033989
Mixed, incl. Receptor-like serine/threonine-protein kinase At4g25390-like, and RING-H2 finger protein ATL20-22-like: DVH24_025297, DVH24_025401, DVH24_025402, DVH24_041243, DVH24_006906, DVH24_024912, DVH24_024911, DVH24_009591, DVH24_024648, DVH24_009595, DVH24_022634, DVH24_022419
Receptor-like serine/threonine-protein kinase At4g25390-like, and RING-H2 finger protein ATL20-22-like: DVH24_025297, DVH24_025401, DVH24_024911, DVH24_024648, DVH24_022634, DVH24_022419
Mixed, incl. Tetratricopeptide repeat, and L-ascorbate peroxidase activity: DVH24_015770, DVH24_004406, DVH24_021103, DVH24_026731, DVH24_000937
Mostly uncharacterized, incl. Protein BIG GRAIN 1-like, and Glycosyltransferase 61: DVH24_027565, DVH24_028313, DVH24_030908, DVH24_007070, DVH24_037296, DVH24_012689, DVH24_012255, DVH24_013001, DVH24_019606, DVH24_019603, DVH24_040805, DVH24_041103, DVH24_002109, DVH24_004996, DVH24_003632, DVH24_032843, DVH24_006028, DVH24_028776, DVH24_022247, DVH24_000379, DVH24_032186, DVH24_000423, DVH24_032502, DVH24_035341, DVH24_020116, DVH24_020497, DVH24_020956, DVH24_024100, DVH24_015999, DVH24_024888, DVH24_035972, DVH24_011248, DVH24_010586, DVH24_002605, DVH24_038755, DVH24_038666, DVH24_005383, DVH24_022420, DVH24_027487
Mixed, incl. Protein BIG GRAIN 1-like, and Centromere protein O: DVH24_027565, DVH24_030908, DVH24_007070, DVH24_037296, DVH24_012689, DVH24_012255, DVH24_013001, DVH24_040805, DVH24_002109, DVH24_003632, DVH24_006028, DVH24_028776, DVH24_000379, DVH24_000423, DVH24_032502, DVH24_035341, DVH24_020116, DVH24_020497, DVH24_020956, DVH24_024888, DVH24_010586, DVH24_002605, DVH24_038755, DVH24_005383, DVH24_022420
Mixed, incl. Protein BIG GRAIN 1-like, and Centromere protein O: DVH24_027565, DVH24_007070, DVH24_037296, DVH24_012689, DVH24_012255, DVH24_013001, DVH24_040805, DVH24_002109, DVH24_003632, DVH24_006028, DVH24_028776, DVH24_000423, DVH24_020116, DVH24_020497, DVH24_020956, DVH24_010586, DVH24_002605, DVH24_038755, DVH24_005383, DVH24_022420
Mixed, incl. Protein BIG GRAIN 1-like, and Centromere protein O: DVH24_027565, DVH24_012689, DVH24_012255, DVH24_013001, DVH24_002109, DVH24_003632, DVH24_006028, DVH24_028776, DVH24_000423, DVH24_020116, DVH24_020497, DVH24_020956, DVH24_010586, DVH24_038755, DVH24_005383
Mixed, incl. Centromere protein O, and Serine-threonine protein kinase 19: DVH24_012255, DVH24_013001, DVH24_002109, DVH24_006028, DVH24_028776, DVH24_020116, DVH24_020956, DVH24_010586, DVH24_038755, DVH24_005383
Mixed, incl. Srp40, C-terminal, and Centromere protein O: DVH24_013001, DVH24_002109, DVH24_028776, DVH24_020956, DVH24_038755
Senescence-associated protein AAF-like, chlorolplastic, and Quinolinate biosynthetic process: DVH24_030908, DVH24_000379, DVH24_032502, DVH24_035341, DVH24_024888
Mixed, incl. Glycosyltransferase 61, and Serine/threonine phosphatases, family 2C, catalytic domain: DVH24_028313, DVH24_019606, DVH24_019603, DVH24_041103, DVH24_004996, DVH24_032843, DVH24_032186, DVH24_024100, DVH24_015999, DVH24_035972, DVH24_038666, DVH24_027487
Serine/threonine phosphatases, family 2C, catalytic domain, and Peptidyl-threonine dephosphorylation: DVH24_028313, DVH24_032843, DVH24_032186, DVH24_035972, DVH24_038666
Glycosyltransferase 61, and Carbohydrate mediated signaling: DVH24_019606, DVH24_041103, DVH24_004996, DVH24_024100, DVH24_015999
Mostly uncharacterized, incl. Domain of unknown function DUF1221, and Tapt1 family: DVH24_028261, DVH24_027938, DVH24_007624, DVH24_007483, DVH24_025265, DVH24_012940, DVH24_015743, DVH24_042803, DVH24_039424, DVH24_029834, DVH24_002068, DVH24_039568, DVH24_040283, DVH24_040116, DVH24_034194, DVH24_041199, DVH24_040720, DVH24_035045, DVH24_003241, DVH24_021791, DVH24_022172, DVH24_017380, DVH24_032576, DVH24_006924, DVH24_020422, DVH24_021049, DVH24_020928, DVH24_006847, DVH24_042560, DVH24_033363, DVH24_020174, DVH24_020646, DVH24_021025, DVH24_016182, DVH24_035603, DVH24_008202, DVH24_008756, DVH24_011172, DVH24_010146, DVH24_026590, DVH24_030452, DVH24_038274, DVH24_004040, DVH24_018442, DVH24_005330, DVH24_005340, DVH24_005335, DVH24_009773, DVH24_033891
Mostly uncharacterized, incl. Domain of unknown function DUF1221, and MRP-L47 superfamily, mitochondrial: DVH24_028261, DVH24_027938, DVH24_012940, DVH24_039424, DVH24_029834, DVH24_002068, DVH24_039568, DVH24_040116, DVH24_034194, DVH24_035045, DVH24_022172, DVH24_017380, DVH24_032576, DVH24_020422, DVH24_021049, DVH24_006847, DVH24_042560, DVH24_033363, DVH24_020174, DVH24_020646, DVH24_021025, DVH24_008202, DVH24_008756, DVH24_011172, DVH24_026590, DVH24_018442, DVH24_005330, DVH24_005340, DVH24_009773, DVH24_033891
Mixed, incl. Domain of unknown function DUF1221, and MRP-L47 superfamily, mitochondrial: DVH24_027938, DVH24_012940, DVH24_039424, DVH24_002068, DVH24_040116, DVH24_035045, DVH24_017380, DVH24_032576, DVH24_020422, DVH24_042560, DVH24_033363, DVH24_020174, DVH24_008202, DVH24_008756, DVH24_026590, DVH24_018442, DVH24_005330, DVH24_005340, DVH24_009773, DVH24_033891
Mixed, incl. Domain of unknown function DUF1221, and MRP-L47 superfamily, mitochondrial: DVH24_012940, DVH24_002068, DVH24_040116, DVH24_035045, DVH24_017380, DVH24_033363, DVH24_020174, DVH24_008202, DVH24_008756, DVH24_026590, DVH24_018442, DVH24_005330, DVH24_005340, DVH24_009773, DVH24_033891
Mixed, incl. MRP-L47 superfamily, mitochondrial, and BTB/POZ domain-containing adapter for CUL3-mediated RhoA degradation protein 1/2/3: DVH24_012940, DVH24_035045, DVH24_017380, DVH24_008756, DVH24_026590, DVH24_018442
Domain of unknown function DUF1221, and SCF ubiquitin ligase complex: DVH24_033363, DVH24_008202, DVH24_005340, DVH24_009773, DVH24_033891
Mixed, incl. MRP-L47 superfamily, mitochondrial, and Domain of unknown function (DUF4792): DVH24_028261, DVH24_029834, DVH24_039568, DVH24_022172, DVH24_020646, DVH24_021025, DVH24_011172
Mixed, incl. Tapt1 family, and Protein CELLULOSE SYNTHASE INTERACTIVE 1/2/3: DVH24_007624, DVH24_025265, DVH24_015743, DVH24_042803, DVH24_040283, DVH24_041199, DVH24_003241, DVH24_021791, DVH24_006924, DVH24_020928, DVH24_035603, DVH24_010146, DVH24_030452, DVH24_038274, DVH24_004040
Mixed, incl. Tapt1 family, and Protein CELLULOSE SYNTHASE INTERACTIVE 1/2/3: DVH24_007624, DVH24_042803, DVH24_040283, DVH24_003241, DVH24_006924, DVH24_030452, DVH24_004040
STAR protein, homodimerisation region, and Triose-phosphate Transporter family: DVH24_025265, DVH24_015743, DVH24_041199, DVH24_035603, DVH24_038274
Mixed, incl. Transglycosylase SLT domain, and Ribose-5-phosphate isomerase, type A, subgroup: DVH24_007506, DVH24_039873, DVH24_039748, DVH24_041185, DVH24_041575, DVH24_039904, DVH24_040372, DVH24_040250, DVH24_004866, DVH24_027212, DVH24_021909, DVH24_009456, DVH24_016206, DVH24_008400, DVH24_010908, DVH24_017908, DVH24_006730, DVH24_033933
Mixed, incl. Transglycosylase SLT domain, and Protein of unknown function, DUF604: DVH24_039873, DVH24_041185, DVH24_041575, DVH24_039904, DVH24_040250, DVH24_004866, DVH24_027212, DVH24_021909, DVH24_016206, DVH24_008400, DVH24_010908, DVH24_006730, DVH24_033933
Transglycosylase SLT domain, and Protein of unknown function, DUF604: DVH24_041185, DVH24_039904, DVH24_021909, DVH24_008400, DVH24_010908, DVH24_033933
Mixed, incl. MEI2-like, RNA recognition motif 3, and Isopentenyl diphosphate biosynthetic process, mevalonate pathway: DVH24_039873, DVH24_041575, DVH24_004866, DVH24_016206, DVH24_006730
Nuclear speck, and U2 auxiliary factor small subunit: DVH24_007040, DVH24_013377, DVH24_025575, DVH24_016262, DVH24_016761, DVH24_016831, DVH24_029877, DVH24_001665, DVH24_019104, DVH24_029636, DVH24_029918, DVH24_029892, DVH24_042784, DVH24_039420, DVH24_019382, DVH24_019395, DVH24_001909, DVH24_040831, DVH24_035007, DVH24_006165, DVH24_041451, DVH24_005161, DVH24_034853, DVH24_005631, DVH24_036565, DVH24_005772, DVH24_027288, DVH24_003601, DVH24_017168, DVH24_017170, DVH24_017206, DVH24_032672, DVH24_020941, DVH24_014166, DVH24_011938, DVH24_042516, DVH24_013688, DVH24_024038, DVH24_024981, DVH24_008792, DVH24_009581, DVH24_024687, DVH24_011535, DVH24_001282, DVH24_015157, DVH24_002659, DVH24_014833, DVH24_003172, DVH24_038995, DVH24_018388, DVH24_026452, DVH24_022353, DVH24_014574, DVH24_014452, DVH24_034036, DVH24_005445, DVH24_023088
Ribose-5-phosphate isomerase, type A, subgroup, and Auxin efflux carrier, plant type: DVH24_007506, DVH24_039748, DVH24_040372, DVH24_009456, DVH24_017908
pre-mRNA 3-splice site binding, and Nuclear speck: DVH24_007040, DVH24_013377, DVH24_025575, DVH24_016262, DVH24_016761, DVH24_016831, DVH24_029877, DVH24_019104, DVH24_029636, DVH24_029892, DVH24_042784, DVH24_039420, DVH24_019382, DVH24_019395, DVH24_001909, DVH24_040831, DVH24_035007, DVH24_041451, DVH24_005161, DVH24_034853, DVH24_005631, DVH24_036565, DVH24_005772, DVH24_027288, DVH24_003601, DVH24_017168, DVH24_017170, DVH24_017206, DVH24_032672, DVH24_020941, DVH24_011938, DVH24_042516, DVH24_013688, DVH24_024038, DVH24_024981, DVH24_009581, DVH24_024687, DVH24_011535, DVH24_001282, DVH24_015157, DVH24_002659, DVH24_014833, DVH24_003172, DVH24_038995, DVH24_018388, DVH24_026452, DVH24_022353, DVH24_014574, DVH24_014452, DVH24_034036, DVH24_005445, DVH24_023088
Mixed, incl. Auxin-activated signaling pathway, and Leucine-rich repeats, typical (most populated) subfamily: DVH24_030742, DVH24_030767, DVH24_037105, DVH24_029519, DVH24_016316, DVH24_028976, DVH24_005126, DVH24_036388, DVH24_041594, DVH24_041834, DVH24_041894, DVH24_042086, DVH24_041914, DVH24_002496, DVH24_041847, DVH24_041897, DVH24_041652, DVH24_041813, DVH24_041825, DVH24_041669, DVH24_041671, DVH24_041831, DVH24_041899, DVH24_028658, DVH24_034642, DVH24_020957, DVH24_015895, DVH24_033140, DVH24_015927, DVH24_008208, DVH24_015900, DVH24_024256, DVH24_008162, DVH24_011244, DVH24_010229, DVH24_010389, DVH24_015389, DVH24_000966, DVH24_003069, DVH24_038023, DVH24_038182, DVH24_038222, DVH24_038108, DVH24_017991, DVH24_006693, DVH24_038106, DVH24_006501, DVH24_006452, DVH24_018384, DVH24_022415
